MapMan bin: Photosynthesis > calvin cycle > ribulose-1,5-bisphosphat carboxylase/oxygenase (RuBisCo) activity > RuBisCo assembly > assembly factor (RAF2)
Species: Oropetium thomaeum
Database: MapMan bin assignment (PLAZA 5.0)
Identifier: 1.2.1.2.6
Parent bin: Photosynthesis > calvin cycle > ribulose-1,5-bisphosphat carboxylase/oxygenase (RuBisCo) activity > RuBisCo assembly

Genes assigned to this bin (1):
- Ot_Chr7_g10483
